Organism: Rattus norvegicus (translated from human by orthology)

Regulation collected from pathway and interaction resources:
1. Cdkl5 acts on [this gene product] [PhosphoSite, Sparser; PMID 30266825]
2. Cul3 inhibits [this gene product] [SIGNOR; PMID 18680552]
3. Binding partners, no direction known: A6HL40 [Lit-BM-17, SPIKE; PMID 19027008]; Lrpprc [BioGRID, HINT, HPRD; PMID 11827465, 15907802]; Rassf1 [BioGRID, HINT, HPRD, Lit-BM-17; PMID 15753381, 15205320, 24366813, 33961781, 26186194]

Target: Map1s
Identifier: A0A0H2UHQ3